Glycogen biosynthesis in Coniophora puteana RWD-64-598 SS2

Class: Glycan biosynthesis. Proteins placed by automatic annotation (unreviewed entries).

Member: glycogen(starch) synthase (EC 2.4.1.11). Genes: CONPUDRAFT_61355 (A0A5M3MGT0)
  [(1->4)-alpha-D-glucosyl](n) + UDP-alpha-D-glucose = [(1->4)-alpha-D-glucosyl](n+1) + UDP + H(+) [RHEA:18549]
Other members. Genes: CONPUDRAFT_136645 (A0A5M3MSE3)
